AGORA2 Obesumbacterium proteus DSM 2777: Lipopolysaccharide biosynthesis
Organism: Obesumbacterium proteus DSM 2777
30 reactions and 19 genes.
Reactions are grouped by the subsystem they have in other AGORA2 strains.

- D-Arabinose 5-phosphate + H2O + Phosphoenolpyruvate <-> 3-Deoxy-D-manno-octulosonate 8-phosphate + phosphate in the cytoplasm. 3-deoxy-D-manno-octulosonic-acid 8-phosphate synthease, reversible (EC 2.5.1.55), encoded by DSM2777_RS09630.
- H2O + 3-Deoxy-D-manno-octulosonate 8-phosphate -> 3-Deoxy-D-manno-2-octulosonate + phosphate in the cytoplasm. 3-deoxy-manno-octulosonate-8-phosphatase (EC 3.1.3.45), encoded by DSM2777_RS06475.
- CTP + 3-Deoxy-D-manno-2-octulosonate -> CMP-3-deoxy-D-manno-octulosonate + Diphosphate in the cytoplasm. 3-deoxy-manno-octulosonate cytidylyltransferase (EC 2.7.7.38), encoded by DSM2777_RS13590.
- CMP-3-deoxy-D-manno-octulosonate + KDO-lipid IV(A) <-> CMP + H+ + KDO(2)-lipid IV(A) in the cytoplasm. 3-deoxy-D-manno-octulosonic acid transferase (EC 2.4.99.13), no gene assigned.
- Dodecanoyl-ACP (n-C12:0ACP) + KDO(2)-lipid IV(A) -> acyl carrier protein + KDO(2)-lipid IV(A) with laurate in the cytoplasm. Endotoxin Synthesis (lauroyl transferase) (EC 2.3.1.-), encoded by DSM2777_RS08335 or DSM2777_RS09850 or DSM2777_RS22200.
- KDO(2)-lipid IV(A) with laurate + Myristoyl-ACP (n-C14:0ACP) -> acyl carrier protein + KDO(2)-lipid (A) in the cytoplasm. Endotoxin Synthesis (myristoyl transferase) (EC 2.3.1.-), no gene assigned.
- ADP-L-glycero-D-manno-heptose + KDO(2)-lipid (A) -> ADP + H+ + heptosyl-kdo2-lipidA in the cytoplasm. heptosyltransferase I (LPS core synthesis) (EC 2.4.1.-), no gene assigned.
- ADP-L-glycero-D-manno-heptose + heptosyl-kdo2-lipidA -> ADP + H+ + heptosyl-heptosyl-kdo2-lipidA in the cytoplasm. heptosyltransferase II (LPS core synthesis) (EC 2.4.1.-), encoded by DSM2777_RS03225.
- ATP + heptosyl-heptosyl-kdo2-lipidA -> ADP + H+ + phospho-heptosyl-heptosyl-kdo2-lipidA in the cytoplasm. LPS heptose kinase I (LPS core synthesis) (EC 2.7.1.166), encoded by DSM2777_RS03185.
- ADP-L-glycero-D-manno-heptose + phospho-heptosyl-heptosyl-kdo2-lipidA -> ADP + H+ + heptosyl-phospho-heptosyl-heptosyl-kdo2-lipidA in the cytoplasm. heptosyltransferase III (LPS core synthesis) (EC 2.4.1.-), encoded by DSM2777_RS03175.
- ATP + heptosyl-phospho-heptosyl-heptosyl-kdo2-lipidA -> ADP + H+ + phospho-heptosyl-phospho-heptosyl-heptosyl-kdo2-lipidA in the cytoplasm. LPS heptose kinase II (LPS core synthesis) (EC 2.7.1.167), encoded by DSM2777_RS03200.
- CMP-3-deoxy-D-manno-octulosonate + phospho-heptosyl-phospho-heptosyl-heptosyl-kdo2-lipidA -> CMP + H+ + kdo-phospho-heptosyl-phospho-heptosyl-heptosyl-kdo2-lipidA in the cytoplasm. 3-deoxy-D-manno-octulosonic acid transferase III (LPS core biosynthesis) (EC 2.4.99.12), no gene assigned.
- dTDP-L-rhamnose + kdo-phospho-heptosyl-phospho-heptosyl-heptosyl-kdo2-lipidA -> dTDP + H+ + inner core oligosaccharide lipid A (E coli) in the cytoplasm. rhamnosyltransferase I (LPS core biosynthesis) (EC 2.4.1.-), no gene assigned.
- inner core oligosaccharide lipid A (E coli) + UDPglucose -> glucosyl-inner core oligosaccharide lipid A + H+ + UDP in the cytoplasm. glucosyltransferase I (LPS core synthesis) (EC 2.4.1.-), encoded by DSM2777_RS03180.
- glucosyl-inner core oligosaccharide lipid A + UDPglucose -> galactosyl-glucosyl-inner core oligosaccharide lipid A + H+ + UDP in the cytoplasm. galactosyltransferase I (LPS core synthesis) (EC 2.4.1.-), no gene assigned.
- galactosyl-glucosyl-inner core oligosaccharide lipid A + UDPglucose -> glucosyl-galactosyl-glucosyl-inner core oligosaccharide lipid A + H+ + UDP in the cytoplasm. glucosyltransferase II (LPS core synthesis) (EC 2.4.1.-), no gene assigned.
- glucosyl-galactosyl-glucosyl-inner core oligosaccharide lipid A + UDPglucose -> glucosyl-glucosyl-galactosyl-glucosyl-inner core oligosaccharide lipid A + H+ + UDP in the cytoplasm. glucosyltransferase III (LPS core synthesis) (EC 2.4.1.-), encoded by DSM2777_RS03205.
- ADP-L-glycero-D-manno-heptose + glucosyl-glucosyl-galactosyl-glucosyl-inner core oligosaccharide lipid A -> ADP + core oligosaccharide lipid A + H+ in the cytoplasm. heptosyltransferase IV (LPS core synthesis) (EC 2.4.1.56), no gene assigned.
- CMP-3-deoxy-D-manno-octulosonate + 2,3,23-Tetrakis(beta-hydroxymyristoyl)-D-glucosaminyl-1,6-beta-D-glucosamine 1,4-bisphosphate -> CMP + H+ + KDO-lipid IV(A) in the cytoplasm. 3-deoxy-D-manno-octulosonic acid transferase (EC 2.4.99.12), no gene assigned.
- Sedoheptulose 7-phosphate <-> D-Glycero-D-manno-heptose 7-phosphate in the cytoplasm. sedoheptulose 7-phosphate isomerase (reversible) (EC 5.3.1.-), no gene assigned.
- ATP + D-Glycero-D-manno-heptose 7-phosphate -> ADP + D-Glycero-D-manno-heptose 1,7-bisphosphate + H+ in the cytoplasm. D-glycero-D-manno-heptose 7-phosphate kinase (EC 2.7.1.167, 2.7.7.70), no gene assigned.
- D-Glycero-D-manno-heptose 1,7-bisphosphate + H2O -> D-Glycero-D-manno-heptose 1-phosphate + phosphate in the cytoplasm. D-glycero-D-manno-heptose 1,7-bisphosphate phosphatase (EC 3.1.3.82, 3.1.3.83), encoded by DSM2777_RS06750.
- ATP + D-Glycero-D-manno-heptose 1-phosphate + H+ -> ADP-D-glycero-D-manno-heptose + Diphosphate in the cytoplasm. D-glycero-D-manno-hepose 1-phosphate adenyltransferase (EC 2.7.1.167, 2.7.7.70), no gene assigned.
- ADP-D-glycero-D-manno-heptose -> ADP-L-glycero-D-manno-heptose in the cytoplasm. ADP-D-glycero-D-manno-heptose epimerase (EC 5.1.3.20), encoded by DSM2777_RS03230.
- dTDP-4-dehydro-6-deoxy-L-mannose(2-) + H+ + NADPH <-> dTDP-L-rhamnose + NADP+ in the cytoplasm. dTDP-4-dehydrorhamnose reductase, reversible (EC 1.1.1.133), no gene assigned.
- H2O + UDP-3-O-(3-hydroxytetradecanoyl)-N-acetylglucosamine -> Acetate + UDP-3-O-(3-hydroxytetradecanoyl)-D-glucosamine in the cytoplasm. UDP-3-O-acetylglucosamine deacetylase (EC 3.5.1.108), encoded by DSM2777_RS07250.
- (R)-3-Hydroxytetradecanoyl-[acyl-carrier protein] + UDP-3-O-(3-hydroxytetradecanoyl)-D-glucosamine -> acyl carrier protein + H+ + UDP-2,3-bis(3-hydroxytetradecanoyl)glucosamine in the cytoplasm. UDP-3-O-(3-hydroxymyristoyl)glucosamine acyltransferase (EC 2.3.1.191), encoded by DSM2777_RS07825.
- 2,3-Bis(3-hydroxytetradecanoyl)-beta-D-glucosaminyl 1-phosphate + UDP-2,3-bis(3-hydroxytetradecanoyl)glucosamine -> H+ + Lipid A Disaccharide + UDP in the cytoplasm. Lipid A disaccaride synthase (EC 2.4.1.182), encoded by DSM2777_RS07840.
- ATP + Lipid A Disaccharide -> ADP + H+ + 2,3,23-Tetrakis(beta-hydroxymyristoyl)-D-glucosaminyl-1,6-beta-D-glucosamine 1,4-bisphosphate in the cytoplasm. Tetraacyldisaccharide 4kinase (EC 2.7.1.130), encoded by DSM2777_RS13560.
- H2O + UDP-2,3-bis(3-hydroxytetradecanoyl)glucosamine -> 2 H+ + 2,3-Bis(3-hydroxytetradecanoyl)-beta-D-glucosaminyl 1-phosphate + UMP in the cytoplasm. UDP-sugar hydrolase (EC 3.6.1.45), encoded by DSM2777_RS20320.

Genes: DSM2777_RS03230, DSM2777_RS08335, DSM2777_RS09850, DSM2777_RS22200, DSM2777_RS03180, DSM2777_RS03205, DSM2777_RS06750, DSM2777_RS03185, DSM2777_RS03200, DSM2777_RS03225, DSM2777_RS03175, DSM2777_RS13590, DSM2777_RS06475, DSM2777_RS09630, DSM2777_RS07840, DSM2777_RS13560, DSM2777_RS07825, DSM2777_RS07250, DSM2777_RS20320